Adherens junction - Ficedula albicollis (collared flycatcher)
KEGG pathway fab04520
Organism: Ficedula albicollis (collared flycatcher) (Eukaryotes > Animals > Birds > Passeriformes)
Projected from a reference pathway through KEGG orthologs, so not all of it need apply to this organism.
Class: Cellular Processes > Cellular community - eukaryotes

Cell-cell adherens junctions (AJs), the most common type of intercellular adhesions, are important for maintaining tissue architecture and cell polarity and can limit cell movement and proliferation. At AJs, E-cadherin serves as an essential cell adhesion molecules (CAMs). The cytoplasmic tail binds beta-catenin, which in turn binds alpha-catenin. Alpha-catenin is associated with F-actin bundles directly and indirectly. The integrity of the cadherin-catenin complex is negatively regulated by phosphorylation of beta-catenin by receptor tyrosine kinases (RTKs) and cytoplasmic tyrosine kinases (Fer, Fyn, Yes, and Src), which leads to dissociation of the cadherin-catenin complex. Integrity of this complex is positively regulated by beta -catenin phosphorylation by casein kinase II, and dephosphorylation by protein tyrosine phosphatases. Changes in the phosphorylation state of beta-catenin affect cell-cell adhesion, cell migration and the level of signaling beta-catenin. Wnt signaling acts as a positive regulator of beta-catenin by inhibiting beta-catenin degradation, which stabilizes beta-catenin, and causes its accumulation. Cadherin may acts as a negative regulator of signaling beta-catenin as it binds beta-catenin at the cell surface and thereby sequesters it from the nucleus. Nectins also function as CAMs at AJs, but are more highly concentrated at AJs than E-cadherin. Nectins transduce signals through Cdc42 and Rac, which reorganize the actin cytoskeleton, regulate the formation of AJs, and strengthen cell-cell adhesion.

Interactions and regulation (reference wiring, genes placed by orthology)
* NECTIN1/NECTIN3/NECTIN4 binds NECTIN1/NECTIN3/NECTIN4.
* NECTIN1/NECTIN3/NECTIN4 activates PARD3.
* NECTIN1/NECTIN3/NECTIN4 acts indirectly on SRC.
* SRC activates FARP2 by phosphorylation.
* SRC acts indirectly on RAC1/RAC2/RAC3.
* FARP2 activates CDC42.
* CDC42 activates WASL and IQGAP1.
* CDC42 acts indirectly on RAC1/RAC2/RAC3.
* WASL activates ACTB/ACTG1/101808355 [ACTB_G1].
* ACTB/ACTG1/101808355 [ACTB_G1] binds ACTN1, VCL, TJP1 and CTNNA3 group (CTNNA3, CTNNA1, CTNNA2, 107603574 [CTNNA], 107603703 [CTNNA]).
* ACTN1 binds LMO7 and SSX2IP.
* LMO7 binds AFDN.
* AFDN binds NECTIN1/NECTIN3/NECTIN4.
* AFDN activates ACTB/ACTG1/101808355 [ACTB_G1].
* SSX2IP binds AFDN.
* CTNNA3 group binds ACTN1, VCL and CTNNB1.
* VCL binds SORBS1.
* SORBS1 binds AFDN.
* IQGAP1 activates ACTB/ACTG1/101808355 [ACTB_G1].
* RAC1/RAC2/RAC3 activates IQGAP1 and the complex of WASF2 group (WASF2, WASF1, WASF3, 101821982 [WASF3]) + BAIAP2.
* The complex of WASF2 group + BAIAP2 activates ACTB/ACTG1/101808355 [ACTB_G1].
* CTNND1 activates RAC1 group (RAC1, CDC42, RAC2, RAC3).
* RAC1 group inhibits IQGAP1.
* ACP1 activates CTNNB1 by dephosphorylation.
* PTPRM activates CTNNB1 and CTNND1 by dephosphorylation.
* CDH1 binds CDH1 and CTNNB1.
* CSNK2A1/CSNK2A2 activates CTNNB1 by phosphorylation.
* RHOA activates ACTB/ACTG1/101808355 [ACTB_G1].
* PTPRB activates CTNNB1 by dephosphorylation.
* PTPRF activates CTNNB1 by dephosphorylation.
* PTPN1 activates CTNNB1 by dephosphorylation.
* PTPN6 activates CTNND1 by dephosphorylation.
* PTPRJ activates CTNND1 by dephosphorylation.
* CTNND1 inhibits RHOA.
* TCF7 group (TCF7, TCF7L1, TCF7L2, LEF1) binds CTNNB1.
* IGF1R inhibits CTNNB1 by phosphorylation.
* CTNNB1 activates CTNNB1.
* CDH1 dissociates from CDH1 and CTNNB1.
* IQGAP1 inhibits CTNNB1.
* SRC inhibits CTNNB1 by phosphorylation.
* YES1 inhibits CTNND1 by phosphorylation.
* YES1 activates FYN and FER/101819600 [FER] by phosphorylation.
* FER/101819600 [FER] inhibits CTNNB1 and CTNND1 by phosphorylation.
* FYN inhibits CTNNB1 and CTNND1 by phosphorylation.
* CTNNA3 group dissociates from CTNNB1 and ACTB/ACTG1/101808355 [ACTB_G1].
* CTNNA3 group binds TJP1 and AFDN.
* ACTB/ACTG1/101808355 [ACTB_G1] binds AFDN.
* CDH5 binds CDH5.
* CDH5 binds CTNNB1.
* CTNNB1 binds CCM2.
* CCM2 binds PDCD10 and SMURF2/SMURF1.
* SMURF2/SMURF1 inhibits RHOA by ubiquitination.
* RHOA activates ROCK1/ROCK2.
* ROCK1/ROCK2 activates MYL2 group (MYL2, MYL9, MYL10, 101805783 [MYL12], 101806225 [MYL12]) by phosphorylation.
* MET inhibits CTNND1 and CTNNB1 by phosphorylation.
* EGFR/ERBB2 inhibits CTNND1 and CTNNB1 by phosphorylation.
* EGFR/ERBB2 acts indirectly on MAPK1.
* MAPK1 acts indirectly on SNAI2.
* FGFR1 acts indirectly on SNAI1.
* TGFBR2/TGFBR1/101808986 [TGFBR2] acts indirectly on SNAI1 and SMAD3.
* HEG1 binds KRIT1.
* KRIT1 binds CCM2 and RAP1A/RAP1B.
* RAP1A/RAP1B binds RADIL.
* ARHGAP29 inhibits RHOA.
* MAP3K7 activates NLK by phosphorylation.

Genes
* NECTIN1 (101809874): nectin cell adhesion molecule 1 [K06081]
* NECTIN3 (101809504): nectin cell adhesion molecule 3 [K06592]
* NECTIN4 (101819990): nectin cell adhesion molecule 4 [K06593]
* PARD3 (101810096): par-3 family cell polarity regulator [K04237]
* SRC (101809008): SRC proto-oncogene, non-receptor tyrosine kinase [K05704; EC 2.7.10.2]
* FARP2 (101815340): FERM, ARH/RhoGEF and pleckstrin domain protein 2 [K06082]
* CDC42 (101806194): cell division cycle 42 [K04393]
* RAC1 (101821415): ras-related C3 botulinum toxin substrate 1 (rho family, small GTP binding protein Rac1) [K04392]
* RAC2 (101808708): ras-related C3 botulinum toxin substrate 2 (rho family, small GTP binding protein Rac2) [K07860]
* RAC3 (101821880): ras-related C3 botulinum toxin substrate 3 (rho family, small GTP binding protein Rac3) [K07861]
* WASL (101817185): Wiskott-Aldrich syndrome like [K23612]
* IQGAP1 (101809992): IQ motif containing GTPase activating protein 1 [K16848]
* BAIAP2 (101814489): BAI1 associated protein 2 [K05627]
* WASF1 (101818376): WAS protein family member 1 [K05753]
* WASF2 (101816860): WAS protein family member 2 [K05748]
* WASF3 (101809371): WAS protein family member 3 [K06083]
* 101821982: wiskott-Aldrich syndrome protein family member 3-like [K06083]
* AFDN (101818644): afadin, adherens junction formation factor [K05702]
* LMO7 (101811031): LIM domain 7 [K06084]
* SSX2IP (101807970): SSX family member 2 interacting protein [K06085]
* SORBS1 (101818518): sorbin and SH3 domain containing 1 [K06086]
* ACTN1 (101814028): actinin alpha 1 [K05699]
* VCL (101812247): vinculin [K05700]
* TJP1 (101816839): tight junction protein 1 [K05701]
* CDH1 (101805985): cadherin-1 [K05689]
* CTNND1 (101817860): catenin delta 1 [K05690]
* CTNNB1 (101812089): catenin beta 1 [K02105]
* CTNNA3 (101809732): catenin alpha-3 [K05691]
* CTNNA1 (101811471): catenin alpha 1 [K05691]
* CTNNA2 (101815333): catenin alpha-2 [K05691]
* 107603574: catenin alpha-2-like [K05691]
* 107603703: catenin alpha-3-like [K05691]
* 101808355: actin, cytoplasmic type 5 [K05692]
* ACTB (101813373): actin beta [K05692]
* ACTG1 (101815742): actin gamma 1 [K05692]
* RHOA (101806310): ras homolog family member A [K04513]
* ACP1 (101805847): acid phosphatase 1, soluble [K14394; EC 3.1.3.2, 3.1.3.48]
* PTPRM (101809655): protein tyrosine phosphatase, receptor type M [K05693; EC 3.1.3.48]
* PTPRB (101815448): protein tyrosine phosphatase, receptor type B [K05694; EC 3.1.3.48]
* PTPRF (101808677): protein tyrosine phosphatase, receptor type F [K05695; EC 3.1.3.48]
* PTPN1 (101808942): protein tyrosine phosphatase, non-receptor type 1 [K05696; EC 3.1.3.48]
* PTPN6 (101809704): protein tyrosine phosphatase, non-receptor type 6 [K05697; EC 3.1.3.48]
* PTPRJ (101807766): protein tyrosine phosphatase, receptor type J [K05698; EC 3.1.3.48]
* CSNK2A1 (101815295): casein kinase 2 alpha 1 [K03097; EC 2.7.11.1]
* CSNK2A2 (101819895): casein kinase 2 alpha 2 [K03097; EC 2.7.11.1]
* TCF7 (101820491): transcription factor 7 (T-cell specific, HMG-box) [K02620]
* TCF7L1 (101817952): transcription factor 7 like 1 [K04490]
* TCF7L2 (101808150): transcription factor 7 like 2 [K04491]
* LEF1 (101821185): lymphoid enhancer binding factor 1 [K04492]
* IGF1R (101819893): insulin like growth factor 1 receptor [K05087; EC 2.7.10.1]
* INSR (101813861): insulin receptor [K04527; EC 2.7.10.1]
* MET (101822032): MET proto-oncogene, receptor tyrosine kinase [K05099; EC 2.7.10.1]
* EGFR (101818290): epidermal growth factor receptor [K04361; EC 2.7.10.1]
* ERBB2 (101818019): erb-b2 receptor tyrosine kinase 2 [K05083; EC 2.7.10.1]
* FGFR1 (101822220): fibroblast growth factor receptor 1 [K04362; EC 2.7.10.1]
* FER (101809024): FER tyrosine kinase [K08889; EC 2.7.10.2]
* 101819600: tyrosine-protein kinase Fer-like [K08889; EC 2.7.10.2]
* FYN (101807629): FYN proto-oncogene, Src family tyrosine kinase [K05703; EC 2.7.10.2]
* YES1 (101820125): YES proto-oncogene 1, Src family tyrosine kinase [K05705; EC 2.7.10.2]
* MAPK1 (101815088): mitogen-activated protein kinase 1 [K04371; EC 2.7.11.24]
* SNAI2 (101806738): snail family transcriptional repressor 2 [K05706]
* SNAI1 (101814113): snail family transcriptional repressor 1 [K05707]
* TGFBR1 (101809241): transforming growth factor beta receptor 1 [K04674; EC 2.7.11.30]
* 101808986: TGF-beta receptor type-2-like [K04388; EC 2.7.11.30]
* TGFBR2 (101811048): transforming growth factor beta receptor 2 [K04388; EC 2.7.11.30]
* SMAD3 (101806307): SMAD family member 3 [K23605]
* CREBBP (101809867): CREB binding protein [K04498; EC 2.3.1.48]
* EP300 (101810784): E1A binding protein p300 [K04498; EC 2.3.1.48]
* MAP3K7 (101814532): mitogen-activated protein kinase kinase kinase 7 [K04427; EC 2.7.11.25]
* NLK (101817298): nemo like kinase [K04468; EC 2.7.11.24]
* CDH5 (101815476): cadherin 5 [K06533]
* HEG1 (101808271): heart development protein with EGF like domains 1 [K24472]
* KRIT1 (101817515): KRIT1, ankyrin repeat containing [K17705]
* CCM2 (101813726): CCM2 scaffolding protein [K26416]
* PDCD10 (101808032): programmed cell death 10 [K18269]
* SMURF2 (101807526): SMAD specific E3 ubiquitin protein ligase 2 [K04678; EC 2.3.2.26]
* SMURF1 (101817482): SMAD specific E3 ubiquitin protein ligase 1 [K04678; EC 2.3.2.26]
* RAP1A (101806584): RAP1A, member of RAS oncogene family [K04353]
* RAP1B (101812484): RAP1B, member of RAS oncogene family [K07836]
* RADIL (101817674): Rap associating with DIL domain [K26418]
* ARHGAP29 (101810618): Rho GTPase activating protein 29 [K20644]
* ROCK1 (101819345): Rho associated coiled-coil containing protein kinase 1 [K04514; EC 2.7.11.39]
* ROCK2 (101817597): Rho associated coiled-coil containing protein kinase 2 [K17388; EC 2.7.11.39]
* MYL2 (101808099): myosin light chain 2 [K10351]
* MYL9 (101818675): myosin light chain 9 [K12755]
* MYL10 (101816977): myosin light chain 10 [K12756]
* 101805783: myosin regulatory light chain 2, smooth muscle minor isoform [K12757]
* 101806225: myosin regulatory light chain 2, smooth muscle minor isoform-like [K12757]
